One subsystem of ecModel_batch_curated (Yeast-Species-GEMs, ec_Zygosaccharomyces_rouxii_GEM), a genome-scale metabolic model of Zygosaccharomyces rouxii: 887 reactions and 34 genes (part 2 of 8).

127. acyl dhap reductase (18:0), ER membrane, EC 1.1.1.101
   H+ + NADPH + acylglycerone phosphate (18:0) -> NADP(+) + 1-acyl-sn-glycerol 3-phosphate (18:0)  (endoplasmic reticulum membrane)
   Genes: C5DP91_ZYGRC

128. dihydroxyacetone phosphate acyltransferase (18:1), ER membrane, EC 2.3.1.15, 2.3.1.42
   oleoyl-CoA + dihydroxyacetone phosphate -> CoA + acylglycerone phosphate (18:1)  (endoplasmic reticulum membrane)
   Genes: C5E052_ZYGRC or C5DSC3_ZYGRC

129. acyl dhap reductase (18:1), ER membrane, EC 1.1.1.101
   H+ + NADPH + acylglycerone phosphate (18:1) -> NADP(+) + 1-acyl-sn-glycerol 3-phosphate (18:1)  (endoplasmic reticulum membrane)
   Genes: C5DP91_ZYGRC

130. glycerol-3-phosphate acyltransferase (16:0), lipid particle, EC 2.3.1.15, 2.3.1.42
   glycerol 3-phosphate + palmitoyl-CoA -> CoA + 1-acyl-sn-glycerol 3-phosphate (16:0)  (lipid particle)
   Genes: C5E052_ZYGRC or C5DSC3_ZYGRC

131. 1-acyl-sn-glycerol-3-phosphate acyltransferase (1-16:0, 2-18:1), lipid particle (arm)
   oleoyl-CoA + 1-acyl-sn-glycerol 3-phosphate (16:0) -> pmet_r_2340  (lipid particle)
   Genes: C5DRC3_ZYGRC or C5E0P4_ZYGRC

132. 1-acyl-sn-glycerol-3-phosphate acyltransferase (1-16:0, 2-18:1), lipid particle (No1)
   0.0037037 prot_C5DRC3 [cytoplasm] + pmet_r_2340 [lipid particle] -> CoA [lipid particle] + phosphatidate (1-16:0, 2-18:1) [lipid particle]
   Genes: C5DRC3_ZYGRC

133. 1-acyl-sn-glycerol-3-phosphate acyltransferase (1-16:0, 2-18:1), lipid particle (No2)
   pmet_r_2340 [lipid particle] + 0.00015579 prot_C5E0P4 [cytoplasm] -> CoA [lipid particle] + phosphatidate (1-16:0, 2-18:1) [lipid particle]
   Genes: C5E0P4_ZYGRC

134. glycerol-3-phosphate acyltransferase (16:1), lipid particle, EC 2.3.1.15, 2.3.1.42
   glycerol 3-phosphate + palmitoleoyl-CoA(4-) -> CoA + 1-acyl-sn-glycerol 3-phosphate (16:1)  (lipid particle)
   Genes: C5E052_ZYGRC or C5DSC3_ZYGRC

135. 1-acyl-sn-glycerol-3-phosphate acyltransferase (1-16:1, 2-18:1), lipid particle (arm)
   oleoyl-CoA + 1-acyl-sn-glycerol 3-phosphate (16:1) -> pmet_r_2341  (lipid particle)
   Genes: C5DRC3_ZYGRC or C5E0P4_ZYGRC

136. 1-acyl-sn-glycerol-3-phosphate acyltransferase (1-16:1, 2-18:1), lipid particle (No1)
   0.0037037 prot_C5DRC3 [cytoplasm] + pmet_r_2341 [lipid particle] -> CoA [lipid particle] + phosphatidate (1-16:1, 2-18:1) [lipid particle]
   Genes: C5DRC3_ZYGRC

137. 1-acyl-sn-glycerol-3-phosphate acyltransferase (1-16:1, 2-18:1), lipid particle (No2)
   0.00015579 prot_C5E0P4 [cytoplasm] + pmet_r_2341 [lipid particle] -> CoA [lipid particle] + phosphatidate (1-16:1, 2-18:1) [lipid particle]
   Genes: C5E0P4_ZYGRC

138. glycerol-3-phosphate acyltransferase (18:0), lipid particle, EC 2.3.1.15, 2.3.1.42
   glycerol 3-phosphate + stearoyl-CoA -> CoA + 1-acyl-sn-glycerol 3-phosphate (18:0)  (lipid particle)
   Genes: C5E052_ZYGRC or C5DSC3_ZYGRC

139. 1-acyl-sn-glycerol-3-phosphate acyltransferase (1-18:0, 2-18:1), lipid particle (arm)
   oleoyl-CoA + 1-acyl-sn-glycerol 3-phosphate (18:0) -> pmet_r_2342  (lipid particle)
   Genes: C5DRC3_ZYGRC or C5E0P4_ZYGRC

140. 1-acyl-sn-glycerol-3-phosphate acyltransferase (1-18:0, 2-18:1), lipid particle (No1)
   0.0037037 prot_C5DRC3 [cytoplasm] + pmet_r_2342 [lipid particle] -> CoA [lipid particle] + phosphatidate (1-18:0, 2-18:1) [lipid particle]
   Genes: C5DRC3_ZYGRC

141. 1-acyl-sn-glycerol-3-phosphate acyltransferase (1-18:0, 2-18:1), lipid particle (No2)
   0.00015579 prot_C5E0P4 [cytoplasm] + pmet_r_2342 [lipid particle] -> CoA [lipid particle] + phosphatidate (1-18:0, 2-18:1) [lipid particle]
   Genes: C5E0P4_ZYGRC

142. glycerol-3-phosphate acyltransferase (18:1), lipid particle, EC 2.3.1.15, 2.3.1.42
   glycerol 3-phosphate + oleoyl-CoA -> CoA + 1-acyl-sn-glycerol 3-phosphate (18:1)  (lipid particle)
   Genes: C5E052_ZYGRC or C5DSC3_ZYGRC

143. 1-acyl-sn-glycerol-3-phosphate acyltransferase (1-18:1, 2-18:1), lipid particle (arm)
   oleoyl-CoA + 1-acyl-sn-glycerol 3-phosphate (18:1) -> pmet_r_2343  (lipid particle)
   Genes: C5DRC3_ZYGRC or C5E0P4_ZYGRC

144. 1-acyl-sn-glycerol-3-phosphate acyltransferase (1-18:1, 2-18:1), lipid particle (No1)
   0.0037037 prot_C5DRC3 [cytoplasm] + pmet_r_2343 [lipid particle] -> CoA [lipid particle] + phosphatidate (1-18:1, 2-18:1) [lipid particle]
   Genes: C5DRC3_ZYGRC

145. 1-acyl-sn-glycerol-3-phosphate acyltransferase (1-18:1, 2-18:1), lipid particle (No2)
   0.00015579 prot_C5E0P4 [cytoplasm] + pmet_r_2343 [lipid particle] -> CoA [lipid particle] + phosphatidate (1-18:1, 2-18:1) [lipid particle]
   Genes: C5E0P4_ZYGRC

146. dihydroxyacetone phosphate acyltransferase (16:0), lipid particle, EC 2.3.1.15, 2.3.1.42
   dihydroxyacetone phosphate + palmitoyl-CoA -> CoA + acylglycerone phosphate (16:0)  (lipid particle)
   Genes: C5E052_ZYGRC or C5DSC3_ZYGRC

147. acyl dhap reductase (16:0), lipid particle, EC 1.1.1.101
   H+ + acylglycerone phosphate (16:0) + NADPH -> 1-acyl-sn-glycerol 3-phosphate (16:0) + NADP(+)  (lipid particle)
   Genes: C5DP91_ZYGRC

148. dihydroxyacetone phosphate acyltransferase (16:1), lipid particle, EC 2.3.1.15, 2.3.1.42
   dihydroxyacetone phosphate + palmitoleoyl-CoA(4-) -> CoA + acylglycerone phosphate (16:1)  (lipid particle)
   Genes: C5E052_ZYGRC or C5DSC3_ZYGRC

149. acyl dhap reductase (16:1), lipid particle, EC 1.1.1.101
   H+ + acylglycerone phosphate (16:1) + NADPH -> 1-acyl-sn-glycerol 3-phosphate (16:1) + NADP(+)  (lipid particle)
   Genes: C5DP91_ZYGRC

150. dihydroxyacetone phosphate acyltransferase (18:0), lipid particle, EC 2.3.1.15, 2.3.1.42
   dihydroxyacetone phosphate + stearoyl-CoA -> CoA + acylglycerone phosphate (18:0)  (lipid particle)
   Genes: C5E052_ZYGRC or C5DSC3_ZYGRC

151. acyl dhap reductase (18:0), lipid particle, EC 1.1.1.101
   H+ + acylglycerone phosphate (18:0) + NADPH -> 1-acyl-sn-glycerol 3-phosphate (18:0) + NADP(+)  (lipid particle)
   Genes: C5DP91_ZYGRC

152. dihydroxyacetone phosphate acyltransferase (18:1), lipid particle, EC 2.3.1.15, 2.3.1.42
   dihydroxyacetone phosphate + oleoyl-CoA -> CoA + acylglycerone phosphate (18:1)  (lipid particle)
   Genes: C5E052_ZYGRC or C5DSC3_ZYGRC

153. acyl dhap reductase (18:1), lipid particle, EC 1.1.1.101
   H+ + acylglycerone phosphate (18:1) + NADPH -> 1-acyl-sn-glycerol 3-phosphate (18:1) + NADP(+)  (lipid particle)
   Genes: C5DP91_ZYGRC

154. DGPP phosphatase (1-16:0, 2-16:1), vacuolar membrane, EC 3.1.3.4, 3.1.3.81
   H2O + 1,2-diacylglycerol 3-diphosphate (1-16:0, 2-16:1) -> phosphatidate (1-16:0, 2-16:1) + phosphate + H+  (vacuolar membrane)
   Genes: C5E0Y6_ZYGRC

155. PA phosphatase (1-16:0, 2-16:1), vacuolar membrane, EC 3.1.3.4, 3.1.3.81
   phosphatidate (1-16:0, 2-16:1) + H2O -> phosphate + diglyceride (1-16:0, 2-16:1)  (vacuolar membrane)
   Genes: C5E0Y6_ZYGRC

156. DGPP phosphatase (1-16:1, 2-16:1), vacuolar membrane, EC 3.1.3.4, 3.1.3.81
   H2O + 1,2-diacylglycerol 3-diphosphate (1-16:1, 2-16:1) -> phosphate + phosphatidate (1-16:1, 2-16:1) + H+  (vacuolar membrane)
   Genes: C5E0Y6_ZYGRC

157. PA phosphatase (1-16:1, 2-16:1), vacuolar membrane, EC 3.1.3.4, 3.1.3.81
   H2O + phosphatidate (1-16:1, 2-16:1) -> phosphate + diglyceride (1-16:1, 2-16:1)  (vacuolar membrane)
   Genes: C5E0Y6_ZYGRC

158. DGPP phosphatase (1-18:0, 2-16:1), vacuolar membrane, EC 3.1.3.4, 3.1.3.81
   H2O + 1,2-diacylglycerol 3-diphosphate (1-18:0, 2-16:1) -> phosphate + phosphatidate (1-18:0, 2-16:1) + H+  (vacuolar membrane)
   Genes: C5E0Y6_ZYGRC

159. PA phosphatase (1-18:0, 2-16:1), vacuolar membrane, EC 3.1.3.4, 3.1.3.81
   H2O + phosphatidate (1-18:0, 2-16:1) -> phosphate + diglyceride (1-18:0, 2-16:1)  (vacuolar membrane)
   Genes: C5E0Y6_ZYGRC

160. DGPP phosphatase (1-18:1, 2-16:1), vacuolar membrane, EC 3.1.3.4, 3.1.3.81
   H2O + 1,2-diacylglycerol 3-diphosphate (1-18:1, 2-16:1) -> phosphate + phosphatidate (1-18:1, 2-16:1) + H+  (vacuolar membrane)
   Genes: C5E0Y6_ZYGRC

161. PA phosphatase (1-18:1, 2-16:1), vacuolar membrane, EC 3.1.3.4, 3.1.3.81
   H2O + phosphatidate (1-18:1, 2-16:1) -> phosphate + diglyceride (1-18:1, 2-16:1)  (vacuolar membrane)
   Genes: C5E0Y6_ZYGRC

162. DGPP phosphatase (1-16:0, 2-18:1), vacuolar membrane, EC 3.1.3.4, 3.1.3.81
   H2O + 1,2-diacylglycerol 3-diphosphate (1-16:0, 2-18:1) -> phosphate + phosphatidate (1-16:0, 2-18:1) + H+  (vacuolar membrane)
   Genes: C5E0Y6_ZYGRC

163. PA phosphatase (1-16:0, 2-18:1), vacuolar membrane, EC 3.1.3.4, 3.1.3.81
   H2O + phosphatidate (1-16:0, 2-18:1) -> phosphate + diglyceride (1-16:0, 2-18:1)  (vacuolar membrane)
   Genes: C5E0Y6_ZYGRC

164. DGPP phosphatase (1-16:1, 2-18:1), vacuolar membrane, EC 3.1.3.4, 3.1.3.81
   H2O + 1,2-diacylglycerol 3-diphosphate (1-16:1, 2-18:1) -> phosphate + phosphatidate (1-16:1, 2-18:1) + H+  (vacuolar membrane)
   Genes: C5E0Y6_ZYGRC

165. PA phosphatase (1-16:1, 2-18:1), vacuolar membrane, EC 3.1.3.4, 3.1.3.81
   H2O + phosphatidate (1-16:1, 2-18:1) -> phosphate + diglyceride (1-16:1, 2-18:1)  (vacuolar membrane)
   Genes: C5E0Y6_ZYGRC

166. DGPP phosphatase (1-18:0, 2-18:1), vacuolar membrane, EC 3.1.3.4, 3.1.3.81
   H2O + 1,2-diacylglycerol 3-diphosphate (1-18:0, 2-18:1) -> phosphate + phosphatidate (1-18:0, 2-18:1) + H+  (vacuolar membrane)
   Genes: C5E0Y6_ZYGRC

167. PA phosphatase (1-18:0, 2-18:1), vacuolar membrane, EC 3.1.3.4, 3.1.3.81
   H2O + phosphatidate (1-18:0, 2-18:1) -> phosphate + diglyceride (1-18:0, 2-18:1)  (vacuolar membrane)
   Genes: C5E0Y6_ZYGRC

168. DGPP phosphatase (1-18:1, 2-18:1), vacuolar membrane, EC 3.1.3.4, 3.1.3.81
   H2O + 1,2-diacylglycerol 3-diphosphate (1-18:1, 2-18:1) -> phosphate + phosphatidate (1-18:1, 2-18:1) + H+  (vacuolar membrane)
   Genes: C5E0Y6_ZYGRC

169. PA phosphatase (1-18:1, 2-18:1), vacuolar membrane, EC 3.1.3.4, 3.1.3.81
   H2O + phosphatidate (1-18:1, 2-18:1) -> phosphate + diglyceride (1-18:1, 2-18:1)  (vacuolar membrane)
   Genes: C5E0Y6_ZYGRC

170. lysoPA phosphatase (16:0), vacuolar membrane, EC 3.1.3.4, 3.1.3.81
   H2O + 1-acyl-sn-glycerol 3-phosphate (16:0) -> phosphate + 1-monoglyceride (16:0)  (vacuolar membrane)
   Genes: C5E0Y6_ZYGRC

171. lysoPA phosphatase (16:1), vacuolar membrane, EC 3.1.3.4, 3.1.3.81
   H2O + 1-acyl-sn-glycerol 3-phosphate (16:1) -> phosphate + 1-monoglyceride (16:1)  (vacuolar membrane)
   Genes: C5E0Y6_ZYGRC

172. lysoPA phosphatase (18:0), vacuolar membrane, EC 3.1.3.4, 3.1.3.81
   H2O + 1-acyl-sn-glycerol 3-phosphate (18:0) -> phosphate + 1-monoglyceride (18:0)  (vacuolar membrane)
   Genes: C5E0Y6_ZYGRC

173. lysoPA phosphatase (18:1), vacuolar membrane, EC 3.1.3.4, 3.1.3.81
   H2O + 1-acyl-sn-glycerol 3-phosphate (18:1) -> phosphate + 1-monoglyceride (18:1)  (vacuolar membrane)
   Genes: C5E0Y6_ZYGRC

174. glycerol-3-phosphate dehydrogenase (NAD) (No1)
   dihydroxyacetone phosphate + H+ + NADH + 7.1225e-07 prot_C5DPR1 -> glycerol 3-phosphate + NAD  (cytoplasm)
   Genes: ZYRO0A05390g

175. PS decarboxylase (1-16:0, 2-16:1), mitochondrial membrane (No1)
   H+ [mitochondrial membrane] + phosphatidyl-L-serine (1-16:0, 2-16:1) [mitochondrial membrane] + 0.0052083 prot_C5DZJ4 [cytoplasm] -> CO2 [mitochondrial membrane] + phosphatidylethanolamine (1-16:0, 2-16:1) [mitochondrial membrane]
   Genes: PSD1

176. PS decarboxylase (1-16:1, 2-16:1), mitochondrial membrane (No1)
   H+ [mitochondrial membrane] + phosphatidyl-L-serine (1-16:1, 2-16:1) [mitochondrial membrane] + 0.0052083 prot_C5DZJ4 [cytoplasm] -> CO2 [mitochondrial membrane] + phosphatidylethanolamine (1-16:1, 2-16:1) [mitochondrial membrane]
   Genes: PSD1

177. PS decarboxylase (1-18:0, 2-16:1), mitochondrial membrane (No1)
   H+ [mitochondrial membrane] + phosphatidyl-L-serine (1-18:0, 2-16:1) [mitochondrial membrane] + 0.0052083 prot_C5DZJ4 [cytoplasm] -> CO2 [mitochondrial membrane] + phosphatidylethanolamine (1-18:0, 2-16:1) [mitochondrial membrane]
   Genes: PSD1

178. PS decarboxylase (1-18:1, 2-16:1), mitochondrial membrane (No1)
   H+ [mitochondrial membrane] + phosphatidyl-L-serine (1-18:1, 2-16:1) [mitochondrial membrane] + 0.0052083 prot_C5DZJ4 [cytoplasm] -> CO2 [mitochondrial membrane] + phosphatidylethanolamine (1-18:1, 2-16:1) [mitochondrial membrane]
   Genes: PSD1

179. PS decarboxylase (1-16:0, 2-18:1), mitochondrial membrane (No1)
   H+ [mitochondrial membrane] + phosphatidyl-L-serine (1-16:0, 2-18:1) [mitochondrial membrane] + 0.0052083 prot_C5DZJ4 [cytoplasm] -> CO2 [mitochondrial membrane] + phosphatidylethanolamine (1-16:0, 2-18:1) [mitochondrial membrane]
   Genes: PSD1

180. PS decarboxylase (1-16:1, 2-18:1), mitochondrial membrane (No1)
   H+ [mitochondrial membrane] + phosphatidyl-L-serine (1-16:1, 2-18:1) [mitochondrial membrane] + 0.0052083 prot_C5DZJ4 [cytoplasm] -> CO2 [mitochondrial membrane] + phosphatidylethanolamine (1-16:1, 2-18:1) [mitochondrial membrane]
   Genes: PSD1

181. PS decarboxylase (1-18:0, 2-18:1), mitochondrial membrane (No1)
   H+ [mitochondrial membrane] + phosphatidyl-L-serine (1-18:0, 2-18:1) [mitochondrial membrane] + 0.0052083 prot_C5DZJ4 [cytoplasm] -> CO2 [mitochondrial membrane] + phosphatidylethanolamine (1-18:0, 2-18:1) [mitochondrial membrane]
   Genes: PSD1

182. PS decarboxylase (1-18:1, 2-18:1), mitochondrial membrane (No1)
   H+ [mitochondrial membrane] + phosphatidyl-L-serine (1-18:1, 2-18:1) [mitochondrial membrane] + 0.0052083 prot_C5DZJ4 [cytoplasm] -> CO2 [mitochondrial membrane] + phosphatidylethanolamine (1-18:1, 2-18:1) [mitochondrial membrane]
   Genes: PSD1

183. PS decarboxylase (1-16:0, 2-16:1), Golgi membrane (No1)
   phosphatidyl-L-serine (1-16:0, 2-16:1) [Golgi membrane] + H+ [Golgi membrane] + 0.0052083 prot_C5DX29 [cytoplasm] -> CO2 [Golgi membrane] + phosphatidylethanolamine (1-16:0, 2-16:1) [Golgi membrane]
   Genes: PSD2

184. PS decarboxylase (1-16:1, 2-16:1), Golgi membrane (No1)
   H+ [Golgi membrane] + phosphatidyl-L-serine (1-16:1, 2-16:1) [Golgi membrane] + 0.0052083 prot_C5DX29 [cytoplasm] -> CO2 [Golgi membrane] + phosphatidylethanolamine (1-16:1, 2-16:1) [Golgi membrane]
   Genes: PSD2

185. PS decarboxylase (1-18:0, 2-16:1), Golgi membrane (No1)
   H+ [Golgi membrane] + phosphatidyl-L-serine (1-18:0, 2-16:1) [Golgi membrane] + 0.0052083 prot_C5DX29 [cytoplasm] -> CO2 [Golgi membrane] + phosphatidylethanolamine (1-18:0, 2-16:1) [Golgi membrane]
   Genes: PSD2

186. PS decarboxylase (1-18:1, 2-16:1), Golgi membrane (No1)
   H+ [Golgi membrane] + phosphatidyl-L-serine (1-18:1, 2-16:1) [Golgi membrane] + 0.0052083 prot_C5DX29 [cytoplasm] -> CO2 [Golgi membrane] + phosphatidylethanolamine (1-18:1, 2-16:1) [Golgi membrane]
   Genes: PSD2

187. PS decarboxylase (1-16:0, 2-18:1), Golgi membrane (No1)
   H+ [Golgi membrane] + phosphatidyl-L-serine (1-16:0, 2-18:1) [Golgi membrane] + 0.0052083 prot_C5DX29 [cytoplasm] -> CO2 [Golgi membrane] + phosphatidylethanolamine (1-16:0, 2-18:1) [Golgi membrane]
   Genes: PSD2

188. PS decarboxylase (1-16:1, 2-18:1), Golgi membrane (No1)
   H+ [Golgi membrane] + phosphatidyl-L-serine (1-16:1, 2-18:1) [Golgi membrane] + 0.0052083 prot_C5DX29 [cytoplasm] -> CO2 [Golgi membrane] + phosphatidylethanolamine (1-16:1, 2-18:1) [Golgi membrane]
   Genes: PSD2

189. PS decarboxylase (1-18:0, 2-18:1), Golgi membrane (No1)
   H+ [Golgi membrane] + phosphatidyl-L-serine (1-18:0, 2-18:1) [Golgi membrane] + 0.0052083 prot_C5DX29 [cytoplasm] -> CO2 [Golgi membrane] + phosphatidylethanolamine (1-18:0, 2-18:1) [Golgi membrane]
   Genes: PSD2

190. PS decarboxylase (1-18:1, 2-18:1), Golgi membrane (No1)
   H+ [Golgi membrane] + phosphatidyl-L-serine (1-18:1, 2-18:1) [Golgi membrane] + 0.0052083 prot_C5DX29 [cytoplasm] -> CO2 [Golgi membrane] + phosphatidylethanolamine (1-18:1, 2-18:1) [Golgi membrane]
   Genes: PSD2

191. PS decarboxylase (1-16:0, 2-16:1), vacuolar membrane (No1)
   phosphatidyl-L-serine (1-16:0, 2-16:1) [vacuolar membrane] + H+ [vacuolar membrane] + 0.0052083 prot_C5DX29 [cytoplasm] -> CO2 [vacuolar membrane] + phosphatidylethanolamine (1-16:0, 2-16:1) [vacuolar membrane]
   Genes: PSD2

192. PS decarboxylase (1-16:1, 2-16:1), vacuolar membrane (No1)
   H+ [vacuolar membrane] + phosphatidyl-L-serine (1-16:1, 2-16:1) [vacuolar membrane] + 0.0052083 prot_C5DX29 [cytoplasm] -> CO2 [vacuolar membrane] + phosphatidylethanolamine (1-16:1, 2-16:1) [vacuolar membrane]
   Genes: PSD2

193. PS decarboxylase (1-18:0, 2-16:1), vacuolar membrane (No1)
   H+ [vacuolar membrane] + phosphatidyl-L-serine (1-18:0, 2-16:1) [vacuolar membrane] + 0.0052083 prot_C5DX29 [cytoplasm] -> CO2 [vacuolar membrane] + phosphatidylethanolamine (1-18:0, 2-16:1) [vacuolar membrane]
   Genes: PSD2

194. PS decarboxylase (1-18:1, 2-16:1), vacuolar membrane (No1)
   H+ [vacuolar membrane] + phosphatidyl-L-serine (1-18:1, 2-16:1) [vacuolar membrane] + 0.0052083 prot_C5DX29 [cytoplasm] -> CO2 [vacuolar membrane] + phosphatidylethanolamine (1-18:1, 2-16:1) [vacuolar membrane]
   Genes: PSD2

195. PS decarboxylase (1-16:0, 2-18:1), vacuolar membrane (No1)
   H+ [vacuolar membrane] + phosphatidyl-L-serine (1-16:0, 2-18:1) [vacuolar membrane] + 0.0052083 prot_C5DX29 [cytoplasm] -> CO2 [vacuolar membrane] + phosphatidylethanolamine (1-16:0, 2-18:1) [vacuolar membrane]
   Genes: PSD2

196. PS decarboxylase (1-16:1, 2-18:1), vacuolar membrane (No1)
   H+ [vacuolar membrane] + phosphatidyl-L-serine (1-16:1, 2-18:1) [vacuolar membrane] + 0.0052083 prot_C5DX29 [cytoplasm] -> CO2 [vacuolar membrane] + phosphatidylethanolamine (1-16:1, 2-18:1) [vacuolar membrane]
   Genes: PSD2

197. PS decarboxylase (1-18:0, 2-18:1), vacuolar membrane (No1)
   H+ [vacuolar membrane] + phosphatidyl-L-serine (1-18:0, 2-18:1) [vacuolar membrane] + 0.0052083 prot_C5DX29 [cytoplasm] -> CO2 [vacuolar membrane] + phosphatidylethanolamine (1-18:0, 2-18:1) [vacuolar membrane]
   Genes: PSD2

198. PS decarboxylase (1-18:1, 2-18:1), vacuolar membrane (No1)
   H+ [vacuolar membrane] + phosphatidyl-L-serine (1-18:1, 2-18:1) [vacuolar membrane] + 0.0052083 prot_C5DX29 [cytoplasm] -> CO2 [vacuolar membrane] + phosphatidylethanolamine (1-18:1, 2-18:1) [vacuolar membrane]
   Genes: PSD2

199. PC phospholipase B (1-16:0, 2-16:1), cell envelope (No1)
   phosphatidylcholine (1-16:0, 2-16:1) [cell envelope] + H2O [cell envelope] + 1.4065e-07 prot_C5DTC0 [cytoplasm] -> H+ [cell envelope] + 1-acylglycerophosphocholine (16:0) [cell envelope] + palmitoleate [cell envelope]
   Genes: C5DTC0_ZYGRC

200. LPC phospholipase B (16:0), cell envelope (No1)
   H2O [cell envelope] + 1-acylglycerophosphocholine (16:0) [cell envelope] + 1.4065e-07 prot_C5DTC0 [cytoplasm] -> H+ [cell envelope] + sn-glycero-3-phosphocholine [cell envelope] + palmitate [cell envelope]
   Genes: C5DTC0_ZYGRC

201. PC phospholipase B (1-16:1, 2-16:1), cell envelope (No1)
   H2O [cell envelope] + phosphatidylcholine (1-16:1, 2-16:1) [cell envelope] + 1.4065e-07 prot_C5DTC0 [cytoplasm] -> H+ [cell envelope] + palmitoleate [cell envelope] + 1-acylglycerophosphocholine (16:1) [cell envelope]
   Genes: C5DTC0_ZYGRC

202. LPC phospholipase B (16:1), cell envelope (No1)
   H2O [cell envelope] + 1-acylglycerophosphocholine (16:1) [cell envelope] + 1.4065e-07 prot_C5DTC0 [cytoplasm] -> H+ [cell envelope] + sn-glycero-3-phosphocholine [cell envelope] + palmitoleate [cell envelope]
   Genes: C5DTC0_ZYGRC

203. PC phospholipase B (1-18:0, 2-16:1), cell envelope (No1)
   H2O [cell envelope] + phosphatidylcholine (1-18:0, 2-16:1) [cell envelope] + 1.4065e-07 prot_C5DTC0 [cytoplasm] -> H+ [cell envelope] + palmitoleate [cell envelope] + 1-acylglycerophosphocholine (18:0) [cell envelope]
   Genes: C5DTC0_ZYGRC

204. LPC phospholipase B (18:0), cell envelope (No1)
   H2O [cell envelope] + 1-acylglycerophosphocholine (18:0) [cell envelope] + 1.4065e-07 prot_C5DTC0 [cytoplasm] -> H+ [cell envelope] + sn-glycero-3-phosphocholine [cell envelope] + stearate [cell envelope]
   Genes: C5DTC0_ZYGRC

205. PC phospholipase B (1-18:1, 2-16:1), cell envelope (No1)
   H2O [cell envelope] + phosphatidylcholine (1-18:1, 2-16:1) [cell envelope] + 1.4065e-07 prot_C5DTC0 [cytoplasm] -> H+ [cell envelope] + palmitoleate [cell envelope] + 1-acylglycerophosphocholine (18:1) [cell envelope]
   Genes: C5DTC0_ZYGRC

206. LPC phospholipase B (18:1), cell envelope (No1)
   H2O [cell envelope] + 1-acylglycerophosphocholine (18:1) [cell envelope] + 1.4065e-07 prot_C5DTC0 [cytoplasm] -> H+ [cell envelope] + sn-glycero-3-phosphocholine [cell envelope] + oleate [cell envelope]
   Genes: C5DTC0_ZYGRC

207. PC phospholipase B (1-16:0, 2-18:1), cell envelope (No1)
   H2O [cell envelope] + phosphatidylcholine (1-16:0, 2-18:1) [cell envelope] + 1.4065e-07 prot_C5DTC0 [cytoplasm] -> H+ [cell envelope] + 1-acylglycerophosphocholine (16:0) [cell envelope] + oleate [cell envelope]
   Genes: C5DTC0_ZYGRC

208. PC phospholipase B (1-16:1, 2-18:1), cell envelope (No1)
   H2O [cell envelope] + phosphatidylcholine (1-16:1, 2-18:1) [cell envelope] + 1.4065e-07 prot_C5DTC0 [cytoplasm] -> H+ [cell envelope] + 1-acylglycerophosphocholine (16:1) [cell envelope] + oleate [cell envelope]
   Genes: C5DTC0_ZYGRC

209. PC phospholipase B (1-18:0, 2-18:1), cell envelope (No1)
   H2O [cell envelope] + phosphatidylcholine (1-18:0, 2-18:1) [cell envelope] + 1.4065e-07 prot_C5DTC0 [cytoplasm] -> H+ [cell envelope] + 1-acylglycerophosphocholine (18:0) [cell envelope] + oleate [cell envelope]
   Genes: C5DTC0_ZYGRC

210. PC phospholipase B (1-18:1, 2-18:1), cell envelope (No1)
   H2O [cell envelope] + phosphatidylcholine (1-18:1, 2-18:1) [cell envelope] + 1.4065e-07 prot_C5DTC0 [cytoplasm] -> H+ [cell envelope] + 1-acylglycerophosphocholine (18:1) [cell envelope] + oleate [cell envelope]
   Genes: C5DTC0_ZYGRC

211. PE phospholipase B (1-16:0, 2-16:1), cell envelope (No1)
   H2O [cell envelope] + phosphatidylethanolamine (1-16:0, 2-16:1) [cell envelope] + 1.4065e-07 prot_C5DTC0 [cytoplasm] -> H+ [cell envelope] + palmitoleate [cell envelope] + 1-acylglycerophosphoethanolamine (16:0) [cell envelope]
   Genes: C5DTC0_ZYGRC

212. LPE phospholipase B (16:0), cell envelope (No1)
   H2O [cell envelope] + 1-acylglycerophosphoethanolamine (16:0) [cell envelope] + 1.4065e-07 prot_C5DTC0 [cytoplasm] -> H+ [cell envelope] + palmitate [cell envelope] + sn-glycero-3-phosphoethanolamine [cell envelope]
   Genes: C5DTC0_ZYGRC

213. PE phospholipase B (1-16:1, 2-16:1), cell envelope (No1)
   H2O [cell envelope] + phosphatidylethanolamine (1-16:1, 2-16:1) [cell envelope] + 1.4065e-07 prot_C5DTC0 [cytoplasm] -> H+ [cell envelope] + palmitoleate [cell envelope] + 1-acylglycerophosphoethanolamine (16:1) [cell envelope]
   Genes: C5DTC0_ZYGRC

214. LPE phospholipase B (16:1), cell envelope (No1)
   H2O [cell envelope] + 1-acylglycerophosphoethanolamine (16:1) [cell envelope] + 1.4065e-07 prot_C5DTC0 [cytoplasm] -> H+ [cell envelope] + palmitoleate [cell envelope] + sn-glycero-3-phosphoethanolamine [cell envelope]
   Genes: C5DTC0_ZYGRC

215. PE phospholipase B (1-18:0, 2-16:1), cell envelope (No1)
   H2O [cell envelope] + phosphatidylethanolamine (1-18:0, 2-16:1) [cell envelope] + 1.4065e-07 prot_C5DTC0 [cytoplasm] -> H+ [cell envelope] + palmitoleate [cell envelope] + 1-acylglycerophosphoethanolamine (18:0) [cell envelope]
   Genes: C5DTC0_ZYGRC

216. LPE phospholipase B (18:0), cell envelope (No1)
   H2O [cell envelope] + 1-acylglycerophosphoethanolamine (18:0) [cell envelope] + 1.4065e-07 prot_C5DTC0 [cytoplasm] -> H+ [cell envelope] + stearate [cell envelope] + sn-glycero-3-phosphoethanolamine [cell envelope]
   Genes: C5DTC0_ZYGRC

217. PE phospholipase B (1-18:1, 2-16:1), cell envelope (No1)
   H2O [cell envelope] + phosphatidylethanolamine (1-18:1, 2-16:1) [cell envelope] + 1.4065e-07 prot_C5DTC0 [cytoplasm] -> H+ [cell envelope] + palmitoleate [cell envelope] + 1-acylglycerophosphoethanolamine (18:1) [cell envelope]
   Genes: C5DTC0_ZYGRC

218. LPE phospholipase B (18:1), cell envelope (No1)
   H2O [cell envelope] + 1-acylglycerophosphoethanolamine (18:1) [cell envelope] + 1.4065e-07 prot_C5DTC0 [cytoplasm] -> H+ [cell envelope] + oleate [cell envelope] + sn-glycero-3-phosphoethanolamine [cell envelope]
   Genes: C5DTC0_ZYGRC

219. PE phospholipase B (1-16:0, 2-18:1), cell envelope (No1)
   H2O [cell envelope] + phosphatidylethanolamine (1-16:0, 2-18:1) [cell envelope] + 1.4065e-07 prot_C5DTC0 [cytoplasm] -> H+ [cell envelope] + oleate [cell envelope] + 1-acylglycerophosphoethanolamine (16:0) [cell envelope]
   Genes: C5DTC0_ZYGRC

220. PE phospholipase B (1-16:1, 2-18:1), cell envelope (No1)
   H2O [cell envelope] + phosphatidylethanolamine (1-16:1, 2-18:1) [cell envelope] + 1.4065e-07 prot_C5DTC0 [cytoplasm] -> H+ [cell envelope] + oleate [cell envelope] + 1-acylglycerophosphoethanolamine (16:1) [cell envelope]
   Genes: C5DTC0_ZYGRC

221. PE phospholipase B (1-18:0, 2-18:1), cell envelope (No1)
   H2O [cell envelope] + phosphatidylethanolamine (1-18:0, 2-18:1) [cell envelope] + 1.4065e-07 prot_C5DTC0 [cytoplasm] -> H+ [cell envelope] + oleate [cell envelope] + 1-acylglycerophosphoethanolamine (18:0) [cell envelope]
   Genes: C5DTC0_ZYGRC

222. PE phospholipase B (1-18:1, 2-18:1), cell envelope (No1)
   H2O [cell envelope] + phosphatidylethanolamine (1-18:1, 2-18:1) [cell envelope] + 1.4065e-07 prot_C5DTC0 [cytoplasm] -> H+ [cell envelope] + oleate [cell envelope] + 1-acylglycerophosphoethanolamine (18:1) [cell envelope]
   Genes: C5DTC0_ZYGRC

223. PS phospholipase B (1-16:0, 2-16:1), cell envelope (No1)
   H2O [cell envelope] + phosphatidyl-L-serine (1-16:0, 2-16:1) [cell envelope] + 1.4065e-07 prot_C5DTC0 [cytoplasm] -> H+ [cell envelope] + palmitoleate [cell envelope] + 1-acylglycerophosphoserine (16:0) [cell envelope]
   Genes: C5DTC0_ZYGRC

224. LPS phospholipase B (16:0), cell envelope (No1)
   H2O [cell envelope] + 1-acylglycerophosphoserine (16:0) [cell envelope] + 1.4065e-07 prot_C5DTC0 [cytoplasm] -> H+ [cell envelope] + palmitate [cell envelope] + sn-glycero-3-phosphoserine [cell envelope]
   Genes: C5DTC0_ZYGRC

225. PS phospholipase B (1-16:1, 2-16:1), cell envelope (No1)
   H2O [cell envelope] + phosphatidyl-L-serine (1-16:1, 2-16:1) [cell envelope] + 1.4065e-07 prot_C5DTC0 [cytoplasm] -> H+ [cell envelope] + palmitoleate [cell envelope] + 1-acylglycerophosphoserine (16:1) [cell envelope]
   Genes: C5DTC0_ZYGRC

226. LPS phospholipase B (16:1), cell envelope (No1)
   H2O [cell envelope] + 1-acylglycerophosphoserine (16:1) [cell envelope] + 1.4065e-07 prot_C5DTC0 [cytoplasm] -> H+ [cell envelope] + palmitoleate [cell envelope] + sn-glycero-3-phosphoserine [cell envelope]
   Genes: C5DTC0_ZYGRC

227. PS phospholipase B (1-18:0, 2-16:1), cell envelope (No1)
   H2O [cell envelope] + phosphatidyl-L-serine (1-18:0, 2-16:1) [cell envelope] + 1.4065e-07 prot_C5DTC0 [cytoplasm] -> H+ [cell envelope] + palmitoleate [cell envelope] + 1-acylglycerophosphoserine (18:0) [cell envelope]
   Genes: C5DTC0_ZYGRC

228. LPS phospholipase B (18:0), cell envelope (No1)
   H2O [cell envelope] + 1-acylglycerophosphoserine (18:0) [cell envelope] + 1.4065e-07 prot_C5DTC0 [cytoplasm] -> H+ [cell envelope] + stearate [cell envelope] + sn-glycero-3-phosphoserine [cell envelope]
   Genes: C5DTC0_ZYGRC

229. PS phospholipase B (1-18:1, 2-16:1), cell envelope (No1)
   H2O [cell envelope] + phosphatidyl-L-serine (1-18:1, 2-16:1) [cell envelope] + 1.4065e-07 prot_C5DTC0 [cytoplasm] -> H+ [cell envelope] + palmitoleate [cell envelope] + 1-acylglycerophosphoserine (18:1) [cell envelope]
   Genes: C5DTC0_ZYGRC

230. LPS phospholipase B (18:1), cell envelope (No1)
   H2O [cell envelope] + 1-acylglycerophosphoserine (18:1) [cell envelope] + 1.4065e-07 prot_C5DTC0 [cytoplasm] -> H+ [cell envelope] + oleate [cell envelope] + sn-glycero-3-phosphoserine [cell envelope]
   Genes: C5DTC0_ZYGRC

231. PS phospholipase B (1-16:0, 2-18:1), cell envelope (No1)
   H2O [cell envelope] + phosphatidyl-L-serine (1-16:0, 2-18:1) [cell envelope] + 1.4065e-07 prot_C5DTC0 [cytoplasm] -> H+ [cell envelope] + oleate [cell envelope] + 1-acylglycerophosphoserine (16:0) [cell envelope]
   Genes: C5DTC0_ZYGRC

232. PS phospholipase B (1-16:1, 2-18:1), cell envelope (No1)
   H2O [cell envelope] + phosphatidyl-L-serine (1-16:1, 2-18:1) [cell envelope] + 1.4065e-07 prot_C5DTC0 [cytoplasm] -> H+ [cell envelope] + oleate [cell envelope] + 1-acylglycerophosphoserine (16:1) [cell envelope]
   Genes: C5DTC0_ZYGRC

233. PS phospholipase B (1-18:0, 2-18:1), cell envelope (No1)
   H2O [cell envelope] + phosphatidyl-L-serine (1-18:0, 2-18:1) [cell envelope] + 1.4065e-07 prot_C5DTC0 [cytoplasm] -> H+ [cell envelope] + oleate [cell envelope] + 1-acylglycerophosphoserine (18:0) [cell envelope]
   Genes: C5DTC0_ZYGRC

234. PS phospholipase B (1-18:1, 2-18:1), cell envelope (No1)
   H2O [cell envelope] + phosphatidyl-L-serine (1-18:1, 2-18:1) [cell envelope] + 1.4065e-07 prot_C5DTC0 [cytoplasm] -> H+ [cell envelope] + oleate [cell envelope] + 1-acylglycerophosphoserine (18:1) [cell envelope]
   Genes: C5DTC0_ZYGRC

235. PI phospholipase B (1-16:0, 2-16:1), cell envelope (No1)
   1-phosphatidyl-1D-myo-inositol (1-16:0, 2-16:1) [cell envelope] + H2O [cell envelope] + 1.4065e-07 prot_C5DTC0 [cytoplasm] -> H+ [cell envelope] + palmitoleate [cell envelope] + 1-acylglycerophosphoinositol (16:0) [cell envelope]
   Genes: C5DTC0_ZYGRC

236. LPI phospholipase B (16:0), cell envelope (No1)
   H2O [cell envelope] + 1-acylglycerophosphoinositol (16:0) [cell envelope] + 1.4065e-07 prot_C5DTC0 [cytoplasm] -> H+ [cell envelope] + palmitate [cell envelope] + 1-(sn-glycero-3-phospho)-1D-myo-inositol [cell envelope]
   Genes: C5DTC0_ZYGRC

237. PI phospholipase B (1-16:1, 2-16:1), cell envelope (No1)
   1-phosphatidyl-1D-myo-inositol (1-16:1, 2-16:1) [cell envelope] + H2O [cell envelope] + 1.4065e-07 prot_C5DTC0 [cytoplasm] -> H+ [cell envelope] + palmitoleate [cell envelope] + 1-acylglycerophosphoinositol (16:1) [cell envelope]
   Genes: C5DTC0_ZYGRC

238. LPI phospholipase B (16:1), cell envelope (No1)
   H2O [cell envelope] + 1-acylglycerophosphoinositol (16:1) [cell envelope] + 1.4065e-07 prot_C5DTC0 [cytoplasm] -> H+ [cell envelope] + palmitoleate [cell envelope] + 1-(sn-glycero-3-phospho)-1D-myo-inositol [cell envelope]
   Genes: C5DTC0_ZYGRC

239. PI phospholipase B (1-18:0, 2-16:1), cell envelope (No1)
   1-phosphatidyl-1D-myo-inositol (1-18:0, 2-16:1) [cell envelope] + H2O [cell envelope] + 1.4065e-07 prot_C5DTC0 [cytoplasm] -> H+ [cell envelope] + palmitoleate [cell envelope] + 1-acylglycerophosphoinositol (18:0) [cell envelope]
   Genes: C5DTC0_ZYGRC

240. LPI phospholipase B (18:0), cell envelope (No1)
   H2O [cell envelope] + 1-acylglycerophosphoinositol (18:0) [cell envelope] + 1.4065e-07 prot_C5DTC0 [cytoplasm] -> H+ [cell envelope] + stearate [cell envelope] + 1-(sn-glycero-3-phospho)-1D-myo-inositol [cell envelope]
   Genes: C5DTC0_ZYGRC

241. PI phospholipase B (1-18:1, 2-16:1), cell envelope (No1)
   1-phosphatidyl-1D-myo-inositol (1-18:1, 2-16:1) [cell envelope] + H2O [cell envelope] + 1.4065e-07 prot_C5DTC0 [cytoplasm] -> H+ [cell envelope] + palmitoleate [cell envelope] + 1-acylglycerophosphoinositol (18:1) [cell envelope]
   Genes: C5DTC0_ZYGRC

242. LPI phospholipase B (18:1), cell envelope (No1)
   H2O [cell envelope] + 1-acylglycerophosphoinositol (18:1) [cell envelope] + 1.4065e-07 prot_C5DTC0 [cytoplasm] -> H+ [cell envelope] + oleate [cell envelope] + 1-(sn-glycero-3-phospho)-1D-myo-inositol [cell envelope]
   Genes: C5DTC0_ZYGRC

243. PI phospholipase B (1-16:0, 2-18:1), cell envelope (No1)
   1-phosphatidyl-1D-myo-inositol (1-16:0, 2-18:1) [cell envelope] + H2O [cell envelope] + 1.4065e-07 prot_C5DTC0 [cytoplasm] -> H+ [cell envelope] + oleate [cell envelope] + 1-acylglycerophosphoinositol (16:0) [cell envelope]
   Genes: C5DTC0_ZYGRC

244. PI phospholipase B (1-16:1, 2-18:1), cell envelope (No1)
   1-phosphatidyl-1D-myo-inositol (1-16:1, 2-18:1) [cell envelope] + H2O [cell envelope] + 1.4065e-07 prot_C5DTC0 [cytoplasm] -> H+ [cell envelope] + oleate [cell envelope] + 1-acylglycerophosphoinositol (16:1) [cell envelope]
   Genes: C5DTC0_ZYGRC

245. PI phospholipase B (1-18:0, 2-18:1), cell envelope (No1)
   1-phosphatidyl-1D-myo-inositol (1-18:0, 2-18:1) [cell envelope] + H2O [cell envelope] + 1.4065e-07 prot_C5DTC0 [cytoplasm] -> H+ [cell envelope] + oleate [cell envelope] + 1-acylglycerophosphoinositol (18:0) [cell envelope]
   Genes: C5DTC0_ZYGRC

246. PI phospholipase B (1-18:1, 2-18:1), cell envelope (No1)
   1-phosphatidyl-1D-myo-inositol (1-18:1, 2-18:1) [cell envelope] + H2O [cell envelope] + 1.4065e-07 prot_C5DTC0 [cytoplasm] -> H+ [cell envelope] + oleate [cell envelope] + 1-acylglycerophosphoinositol (18:1) [cell envelope]
   Genes: C5DTC0_ZYGRC

247. PC phospholipase D (1-16:0, 2-16:1), cell envelope (No1)
   phosphatidylcholine (1-16:0, 2-16:1) [cell envelope] + H2O [cell envelope] + 0.00029869 prot_C5DYJ3 [cytoplasm] -> choline [cell envelope] + H+ [cell envelope] + phosphatidate (1-16:0, 2-16:1) [cell envelope]
   Genes: C5DYJ3_ZYGRC

248. PC phospholipase D (1-16:1, 2-16:1), cell envelope (No1)
   H2O [cell envelope] + phosphatidylcholine (1-16:1, 2-16:1) [cell envelope] + 0.00029869 prot_C5DYJ3 [cytoplasm] -> choline [cell envelope] + H+ [cell envelope] + phosphatidate (1-16:1, 2-16:1) [cell envelope]
   Genes: C5DYJ3_ZYGRC

249. PC phospholipase D (1-18:0, 2-16:1), cell envelope (No1)
   H2O [cell envelope] + phosphatidylcholine (1-18:0, 2-16:1) [cell envelope] + 0.00029869 prot_C5DYJ3 [cytoplasm] -> choline [cell envelope] + H+ [cell envelope] + phosphatidate (1-18:0, 2-16:1) [cell envelope]
   Genes: C5DYJ3_ZYGRC

250. PC phospholipase D (1-18:1, 2-16:1), cell envelope (No1)
   H2O [cell envelope] + phosphatidylcholine (1-18:1, 2-16:1) [cell envelope] + 0.00029869 prot_C5DYJ3 [cytoplasm] -> choline [cell envelope] + H+ [cell envelope] + phosphatidate (1-18:1, 2-16:1) [cell envelope]
   Genes: C5DYJ3_ZYGRC

251. PC phospholipase D (1-16:0, 2-18:1), cell envelope (No1)
   H2O [cell envelope] + phosphatidylcholine (1-16:0, 2-18:1) [cell envelope] + 0.00029869 prot_C5DYJ3 [cytoplasm] -> choline [cell envelope] + H+ [cell envelope] + phosphatidate (1-16:0, 2-18:1) [cell envelope]
   Genes: C5DYJ3_ZYGRC

252. PC phospholipase D (1-16:1, 2-18:1), cell envelope (No1)
   H2O [cell envelope] + phosphatidylcholine (1-16:1, 2-18:1) [cell envelope] + 0.00029869 prot_C5DYJ3 [cytoplasm] -> choline [cell envelope] + H+ [cell envelope] + phosphatidate (1-16:1, 2-18:1) [cell envelope]
   Genes: C5DYJ3_ZYGRC

253. PC phospholipase D (1-18:0, 2-18:1), cell envelope (No1)
   H2O [cell envelope] + phosphatidylcholine (1-18:0, 2-18:1) [cell envelope] + 0.00029869 prot_C5DYJ3 [cytoplasm] -> choline [cell envelope] + H+ [cell envelope] + phosphatidate (1-18:0, 2-18:1) [cell envelope]
   Genes: C5DYJ3_ZYGRC

254. PC phospholipase D (1-18:1, 2-18:1), cell envelope (No1)
   H2O [cell envelope] + phosphatidylcholine (1-18:1, 2-18:1) [cell envelope] + 0.00029869 prot_C5DYJ3 [cytoplasm] -> choline [cell envelope] + H+ [cell envelope] + phosphatidate (1-18:1, 2-18:1) [cell envelope]
   Genes: C5DYJ3_ZYGRC

255. TAG lipase (1-16:0, 2-16:1, 3-16:0), lipid particle (arm)
   triglyceride (1-16:0, 2-16:1, 3-16:0) + H2O -> pmet_r_3264  (lipid particle)
   Genes: C5DXZ7_ZYGRC or C5E0P4_ZYGRC or C5DSL5_ZYGRC or C5DVP4_ZYGRC

256. TAG lipase (1-16:0, 2-16:1, 3-16:0), lipid particle (No1)
   pmet_r_3264 [lipid particle] + 0.00015579 prot_C5DXZ7 [cytoplasm] -> H+ [lipid particle] + palmitate [lipid particle] + diglyceride (1-16:0, 2-16:1) [lipid particle]
   Genes: C5DXZ7_ZYGRC

257. TAG lipase (1-16:0, 2-16:1, 3-16:0), lipid particle (No2)
   0.00015579 prot_C5E0P4 [cytoplasm] + pmet_r_3264 [lipid particle] -> H+ [lipid particle] + palmitate [lipid particle] + diglyceride (1-16:0, 2-16:1) [lipid particle]
   Genes: C5E0P4_ZYGRC

258. TAG lipase (1-16:0, 2-16:1, 3-16:0), lipid particle (No3)
   pmet_r_3264 [lipid particle] + 0.00015579 prot_C5DSL5 [cytoplasm] -> H+ [lipid particle] + palmitate [lipid particle] + diglyceride (1-16:0, 2-16:1) [lipid particle]
   Genes: C5DSL5_ZYGRC

259. TAG lipase (1-16:0, 2-16:1, 3-16:0), lipid particle (No4)
   pmet_r_3264 [lipid particle] + 0.00015579 prot_C5DVP4 [cytoplasm] -> H+ [lipid particle] + palmitate [lipid particle] + diglyceride (1-16:0, 2-16:1) [lipid particle]
   Genes: C5DVP4_ZYGRC

260. TAG lipase (1-16:0, 2-16:1, 3-16:1), lipid particle (arm)
   triglyceride (1-16:0, 2-16:1, 3-16:1) + H2O -> pmet_r_3265  (lipid particle)
   Genes: C5DXZ7_ZYGRC or C5E0P4_ZYGRC or C5DSL5_ZYGRC

261. TAG lipase (1-16:0, 2-16:1, 3-16:1), lipid particle (No1)
   0.00015579 prot_C5DXZ7 [cytoplasm] + pmet_r_3265 [lipid particle] -> H+ [lipid particle] + palmitoleate [lipid particle] + diglyceride (1-16:0, 2-16:1) [lipid particle]
   Genes: C5DXZ7_ZYGRC

262. TAG lipase (1-16:0, 2-16:1, 3-16:1), lipid particle (No2)
   0.00015579 prot_C5E0P4 [cytoplasm] + pmet_r_3265 [lipid particle] -> H+ [lipid particle] + palmitoleate [lipid particle] + diglyceride (1-16:0, 2-16:1) [lipid particle]
   Genes: C5E0P4_ZYGRC

263. TAG lipase (1-16:0, 2-16:1, 3-16:1), lipid particle (No3)
   0.00015579 prot_C5DSL5 [cytoplasm] + pmet_r_3265 [lipid particle] -> H+ [lipid particle] + palmitoleate [lipid particle] + diglyceride (1-16:0, 2-16:1) [lipid particle]
   Genes: C5DSL5_ZYGRC

264. TAG lipase (1-16:0, 2-16:1, 3-18:0), lipid particle (arm)
   triglyceride (1-16:0, 2-16:1, 3-18:0) + H2O -> pmet_r_3266  (lipid particle)
   Genes: C5DXZ7_ZYGRC or C5E0P4_ZYGRC or C5DSL5_ZYGRC

265. TAG lipase (1-16:0, 2-16:1, 3-18:0), lipid particle (No1)
   0.00015579 prot_C5DXZ7 [cytoplasm] + pmet_r_3266 [lipid particle] -> H+ [lipid particle] + stearate [lipid particle] + diglyceride (1-16:0, 2-16:1) [lipid particle]
   Genes: C5DXZ7_ZYGRC

266. TAG lipase (1-16:0, 2-16:1, 3-18:0), lipid particle (No2)
   0.00015579 prot_C5E0P4 [cytoplasm] + pmet_r_3266 [lipid particle] -> H+ [lipid particle] + stearate [lipid particle] + diglyceride (1-16:0, 2-16:1) [lipid particle]
   Genes: C5E0P4_ZYGRC

267. TAG lipase (1-16:0, 2-16:1, 3-18:0), lipid particle (No3)
   0.00015579 prot_C5DSL5 [cytoplasm] + pmet_r_3266 [lipid particle] -> H+ [lipid particle] + stearate [lipid particle] + diglyceride (1-16:0, 2-16:1) [lipid particle]
   Genes: C5DSL5_ZYGRC

Subsystem: Glycerophospholipid metabolism